FAD biosynthesis in Alkanindiges illinoisensis

Class: Cofactor biosynthesis. Proteins placed by automatic annotation (unreviewed entries).

Sub-pathway: FAD from FMN
Step 1 of 1: FAD synthase (EC 2.7.7.2); riboflavin kinase (EC 2.7.1.26). Genes: ribF (E2B99_07950, A0A4Y7XCK4)
  FMN + ATP + H(+) = FAD + diphosphate [RHEA:17237]
  riboflavin + ATP = FMN + ADP + H(+) [RHEA:14357]
